L-isoleucine biosynthesis in Methylobacillus flagellatus KT

Class: Amino-acid biosynthesis. Proteins placed by automatic annotation (unreviewed entries).

Sub-pathway: 2-oxobutanoate from L-threonine
Step 1 of 1: threonine ammonia-lyase (EC 4.3.1.19). Genes: ilvA (Mfla_0128, Q1GXJ6)
  L-threonine = 2-oxobutanoate + NH4(+) [RHEA:22108]

Sub-pathway: L-isoleucine from 2-oxobutanoate
Step 1 of 4: acetolactate synthase (EC 2.2.1.6). Genes: Mfla_2120 (Q1GZF0), Mfla_2119 (Q1GZF1)
  2 pyruvate + H(+) = (2S)-2-acetolactate + CO2 [RHEA:25249]
Step 4 of 4: branched-chain-amino-acid transaminase (EC 2.6.1.42). Genes: ilvE (Mfla_0626, Q1H3P1)
  L-valine + 2-oxoglutarate = 3-methyl-2-oxobutanoate + L-glutamate [RHEA:24813]
  L-leucine + 2-oxoglutarate = 4-methyl-2-oxopentanoate + L-glutamate [RHEA:18321]
  L-isoleucine + 2-oxoglutarate = (S)-3-methyl-2-oxopentanoate + L-glutamate [RHEA:24801]
